Organism: Triticum dicoccoides
Source: MapMan bin assignment (PLAZA 5.0)

Genes assigned to this bin (3):
- LOC119276720 (zinc finger protein BRUTUS-like)
- LOC119290437 (zinc finger protein BRUTUS-like)
- LOC119349373 (zinc finger protein BRUTUS-like)

MapMan bin: Nutrient uptake > metal homeostasis > iron > regulation > iron-binding sensor (HRZ/BRUTUS)
Identifier: 25.4.2.1.1
Parent bin: Nutrient uptake > metal homeostasis > iron > regulation
